Organism: Glycine max
Source: MapMan bin assignment (PLAZA 5.0)

Genes assigned to this bin (2):
- LOC100793074 (chaperone protein ClpD, chloroplastic)
- LOC100800786 (chaperone protein ClpD, chloroplastic)

MapMan bin: Protein homeostasis > proteolysis > serine-type peptidase activities > chloroplast Clp-type protease complex > chaperone component ClpD
Identifier: 19.4.2.9.5
Parent bin: Protein homeostasis > proteolysis > serine-type peptidase activities > chloroplast Clp-type protease complex
